Polypeptide chain elongation in Dichanthelium oligosanthes

Class: Protein biosynthesis. Proteins placed by automatic annotation (unreviewed entries).

Other members. Genes: BAE44_0009910 (A0A1E5VVF9)
